L-cysteine biosynthesis in Mytilus galloprovincialis

Class: Amino-acid biosynthesis. Proteins placed by automatic annotation (unreviewed entries).

Sub-pathway: L-cysteine from L-homocysteine and L-serine
Step 1 of 2: cystathionine beta-synthase (EC 4.2.1.22). Genes: MGAL_10B066050 (A0A8B6FXC5)
  L-homocysteine + L-serine = L,L-cystathionine + H2O [RHEA:10112]

Not placed at a step:
Other members. Genes: AM593_02859 (A0A3L5TR45), MGAL_10B010624 (A0A8B6D5I3)
